Coenzyme metabolism > prenylquinone biosynthesis
Solanum lycopersicum, MapMan bin assignment (PLAZA 5.0)

Identifier: 7.8
Parent bin: Coenzyme metabolism
Child terms with annotated genes: Coenzyme metabolism > prenylquinone biosynthesis > 4-hydroxybenzoate biosynthesis (5); Coenzyme metabolism > prenylquinone biosynthesis > solanesyl diphosphate synthase activities (2); Coenzyme metabolism > prenylquinone biosynthesis > ubiquinone biosynthesis (4); Coenzyme metabolism > prenylquinone biosynthesis > plastoquinone biosynthesis (2); Coenzyme metabolism > prenylquinone biosynthesis > accessory protein activities (3)

Coenzyme metabolism > prenylquinone biosynthesis > 4-hydroxybenzoate biosynthesis (5):
4CL, LOC101245039, LOC101248210, LOC101251197, LOC101251363

Coenzyme metabolism > prenylquinone biosynthesis > solanesyl diphosphate synthase activities (2):
- SppS (solanesyl diphosphate synthase)
- GPS (geranyl pyrophosphate synthase)

Coenzyme metabolism > prenylquinone biosynthesis > ubiquinone biosynthesis (4):
LOC101257707, Solyc01g081470.4, Solyc03g114300.4, LOC101257784

Coenzyme metabolism > prenylquinone biosynthesis > plastoquinone biosynthesis (2):
LOC101255662 LOC101267644

Coenzyme metabolism > prenylquinone biosynthesis > accessory protein activities (3):
LOC101248498, LOC101251319, Solyc05g012150.4
